Tetrahydrofolate interconversion in Aliirhizobium cellulosilyticum

Class: One-carbon metabolism. Proteins placed by automatic annotation (unreviewed entries).

Member: glycine hydroxymethyltransferase (EC 2.1.2.1); D-alanine 2-hydroxymethyltransferase (EC 2.1.2.7). Genes: glyA (GGE31_004090, A0A7W6SAY0)
  (6R)-5,10-methylene-5,6,7,8-tetrahydrofolate + glycine + H2O = (6S)-5,6,7,8-tetrahydrofolate + L-serine [RHEA:15481]
  (6R)-5,10-methylene-5,6,7,8-tetrahydrofolate + D-alanine + H2O = 2-methylserine + (6S)-5,6,7,8-tetrahydrofolate [RHEA:10064]
Member: methylenetetrahydrofolate reductase (NADH) (EC 1.5.1.54); methylenetetrahydrofolate reductase [NAD(P)H] (EC 1.5.1.20). Genes: GGE31_000756 (A0A7W6TDG0)
  (6S)-5-methyl-5,6,7,8-tetrahydrofolate + NAD(+) = (6R)-5,10-methylene-5,6,7,8-tetrahydrofolate + NADH + H(+) [RHEA:19821]
Member: formate--tetrahydrofolate ligase (EC 6.3.4.3). Genes: fhs (GGE31_000933, A0A7W6TBG0)
  (6S)-5,6,7,8-tetrahydrofolate + formate + ATP = (6R)-10-formyltetrahydrofolate + ADP + phosphate [RHEA:20221]
Member: methylenetetrahydrofolate dehydrogenase (NADP(+)) (EC 1.5.1.5); methenyltetrahydrofolate cyclohydrolase (EC 3.5.4.9). Genes: folD (GGE31_002382, A0A7W6TES7)
  (6R)-5,10-methylene-5,6,7,8-tetrahydrofolate + NADP(+) = (6R)-5,10-methenyltetrahydrofolate + NADPH [RHEA:22812]
  (6R)-5,10-methenyltetrahydrofolate + H2O = (6R)-10-formyltetrahydrofolate + H(+) [RHEA:23700]
